# Glyoxylate and dicarboxylate metabolism - Phanerochaete carnosa
KEGG pathway pco00630
Organism: Phanerochaete carnosa (Eukaryotes > Fungi > Basidiomycetes > Agaricomycetes)
Projected from a reference pathway through KEGG orthologs, so not all of it need apply to this organism.
Class: Metabolism > Carbohydrate metabolism

Glyoxylate cycle (module M00012, complete in this genome):
Step 1: Acetyl-CoA + Oxaloacetate <=> Citrate. Citrate + CoA <=> Acetyl-CoA + H2O + Oxaloacetate (R00351, EC 2.3.3.1). Catalysed by citrate synthase: PHACADRAFT_171629, PHACADRAFT_173702, PHACADRAFT_251834.
Step 2: Citrate <=> cis-Aconitate. Citrate <=> cis-Aconitate + H2O (R01325, EC 4.2.1.3). Catalysed by aconitate hydratase: PHACADRAFT_165434.
Step 3: cis-Aconitate <=> Isocitrate. Isocitrate <=> cis-Aconitate + H2O (R01900, EC 4.2.1.3). Catalysed by aconitate hydratase: PHACADRAFT_165434.
Step 4: Isocitrate => Glyoxylate. Isocitrate <=> Succinate + Glyoxylate (R00479, EC 4.1.3.1). Catalysed by isocitrate/methylisocitrate lyase: PHACADRAFT_262369, PHACADRAFT_204595.
Step 5: Acetyl-CoA + Glyoxylate <=> (S)-Malate. (S)-Malate + CoA <=> Acetyl-CoA + H2O + Glyoxylate (R00472, EC 2.3.3.9). Catalysed by malate synthase: PHACADRAFT_257875.
Step 6: (S)-Malate <=> Oxaloacetate. (S)-Malate + NAD+ <=> Oxaloacetate + NADH + H+ (R00342, EC 1.1.1.37). Catalysed by malate dehydrogenase: PHACADRAFT_249153, PHACADRAFT_261305.

Further reactions:
- Acetyl-CoA => Acetoacetyl-CoA. 2 Acetyl-CoA <=> CoA + Acetoacetyl-CoA (R00238, EC 2.3.1.9). Catalysed by acetyl-CoA C-acetyltransferase: PHACADRAFT_250270.
- Hydrogen peroxide => Oxygen. 2 Hydrogen peroxide <=> Oxygen + 2 H2O (R00009, EC 1.11.1.6). Catalysed by catalase: PHACADRAFT_254998, PHACADRAFT_259598, PHACADRAFT_132272, PHACADRAFT_84742.
- Glycine => L-Serine. 5,10-Methylenetetrahydrofolate + Glycine + H2O <=> Tetrahydrofolate + L-Serine (R00945, EC 2.1.2.1). Catalysed by glycine hydroxymethyltransferase: PHACADRAFT_254599.
- Hydroxypyruvate => D-Glycerate. D-Glycerate + NAD+ <=> Hydroxypyruvate + NADH + H+ (R01388, EC 1.1.1.26, 1.1.1.81). Catalysed by glyoxylate reductase: PHACADRAFT_259816; glyoxylate/hydroxypyruvate reductase: PHACADRAFT_253620.
- Hydroxypyruvate => D-Glycerate. D-Glycerate + NADP+ <=> Hydroxypyruvate + NADPH + H+ (R01392, EC 1.1.1.79, 1.1.1.81). Catalysed by glyoxylate/hydroxypyruvate reductase: PHACADRAFT_253620.
- D-Glycerate => 3-Phospho-D-glycerate. ATP + D-Glycerate <=> ADP + 3-Phospho-D-glycerate (R01514, EC 2.7.1.31). Catalysed by D-glycerate 3-kinase: PHACADRAFT_259761.
- Glycine => Ammonia. Glycine + Tetrahydrofolate + NAD+ <=> 5,10-Methylenetetrahydrofolate + Ammonia + CO2 + NADH + H+ (R01221, EC 1.4.1.27). Catalysed by glycine cleavage system P protein (glycine dehydrogenase): PHACADRAFT_203307, PHACADRAFT_168760; dihydrolipoyl dehydrogenase: PHACADRAFT_261612; glycine cleavage system T protein (aminomethyltransferase): PHACADRAFT_153081; glycine cleavage system H protein: PHACADRAFT_247626.
- Oxalate => Formate. Oxalate <=> Formate + CO2 (R00522, EC 4.1.1.2). Catalysed by oxalate decarboxylase: PHACADRAFT_30972, PHACADRAFT_260851.
- Formate <=> CO2. Formate + NAD+ <=> H+ + CO2 + NADH (R00519, EC 1.17.1.9). Catalysed by formate dehydrogenase: PHACADRAFT_258451, PHACADRAFT_167648, PHACADRAFT_171509.
- Oxalate => Oxalyl-CoA. ATP + Oxalate + CoA <=> AMP + Diphosphate + Oxalyl-CoA (R01558, EC 6.2.1.8). Catalysed by oxalate---CoA ligase: PHACADRAFT_179990.
- Glycolate <=> Glyoxylate. Glycolate + NADP+ <=> Glyoxylate + NADPH + H+ (R00465, EC 1.1.1.79). Catalysed by glyoxylate/hydroxypyruvate reductase: PHACADRAFT_253620.
- Glycolate <=> Glyoxylate. Glycolate + NAD+ <=> Glyoxylate + NADH + H+ (R00717, EC 1.1.1.26). Catalysed by glyoxylate reductase: PHACADRAFT_259816.
- L-Glutamate => L-Glutamine. ATP + L-Glutamate + Ammonia <=> ADP + Orthophosphate + L-Glutamine (R00253, EC 6.3.1.2). Catalysed by glutamine synthetase: PHACADRAFT_143255, PHACADRAFT_249534.
- Acetate => Acetyl-CoA. ATP + Acetate + CoA <=> AMP + Diphosphate + Acetyl-CoA (R00235, EC 6.2.1.1). Catalysed by acetyl-CoA synthetase: PHACADRAFT_151099, PHACADRAFT_254725, PHACADRAFT_119425.
- 4-Hydroxy-2-oxoglutarate <=> Pyruvate + Glyoxylate (R00470, EC 4.1.3.16). Catalysed by 4-hydroxy-2-oxoglutarate aldolase: PHACADRAFT_252672, PHACADRAFT_257602, PHACADRAFT_166860, PHACADRAFT_255535.
- N-Formylderivatives => Formate. Formamide + H2O <=> Formate + Ammonia (R00524, EC 3.5.1.49). Catalysed by formamidase: PHACADRAFT_89706.

Modules complete in this genome:
- Glyoxylate cycle (M00012)
- Glycine cleavage system (M00621)
